Organism: Arabidopsis thaliana
Source: MapMan bin assignment (Mercator4 X4, Ensembl Plants 39)

PIG-K component (1):
- AT1G08750 (Peptidase C13 family)

PIG-S component (1):
- AT3G07180 (GPI transamidase component PIG-S-like protein)

PIG-T component (1):
- AT3G07140 (GPI transamidase component Gpi16 subunit family protein)

PIG-U component (2):
AT1G12730, AT1G63110

GAA1 component (1):
AT5G19130

MapMan bin: Protein modification > lipidation > Glycophosphatidylinositol (GPI)-anchor addition > GPI transamidase complex
Identifier: 18.7.4.2
Parent bin: Protein modification > lipidation > Glycophosphatidylinositol (GPI)-anchor addition
Child terms with annotated genes: Protein modification > lipidation > Glycophosphatidylinositol (GPI)-anchor addition > GPI transamidase complex > PIG-K component (1); Protein modification > lipidation > Glycophosphatidylinositol (GPI)-anchor addition > GPI transamidase complex > PIG-S component (1); Protein modification > lipidation > Glycophosphatidylinositol (GPI)-anchor addition > GPI transamidase complex > PIG-T component (1); Protein modification > lipidation > Glycophosphatidylinositol (GPI)-anchor addition > GPI transamidase complex > PIG-U component (2); Protein modification > lipidation > Glycophosphatidylinositol (GPI)-anchor addition > GPI transamidase complex > GAA1 component (1)
